MapMan bin: Cell cycle organisation > DNA replication > preinitiation > MCM replicative DNA helicase complex > associated component ETG1
Species: Anthoceros agrestis
Database: MapMan bin assignment (PLAZA 5.0)
Identifier: 13.2.1.2.7
Parent bin: Cell cycle organisation > DNA replication > preinitiation > MCM replicative DNA helicase complex

Genes assigned to this bin (1):
- AagrBONN_evm.TU.Sc2ySwM_228.256
